# Protein biosynthesis > ribosome biogenesis > rRNA biosynthesis > post-transcriptional rRNA modification > pseudouridylation

Organism: Schrenkiella parvula
Source: MapMan bin assignment (PLAZA 5.0)

Protein biosynthesis > ribosome biogenesis > rRNA biosynthesis > post-transcriptional rRNA modification > pseudouridylation > H/ACA small nucleolar ribonucleoprotein (snoRNP) rRNA pseudouridylation complex (6):
- Sp3g02890
- Sp6g05120
- Sp3g33690
- Sp6g26140
- Sp1g02460
- SpUn1622_0010

Protein biosynthesis > ribosome biogenesis > rRNA biosynthesis > post-transcriptional rRNA modification > pseudouridylation > rRNA pseudouridine synthase (RsuA) (1):
- Sp4g21490

Identifier: 17.1.1.2.2
Parent bin: Protein biosynthesis > ribosome biogenesis > rRNA biosynthesis > post-transcriptional rRNA modification
Child terms with annotated genes: Protein biosynthesis > ribosome biogenesis > rRNA biosynthesis > post-transcriptional rRNA modification > pseudouridylation > H/ACA small nucleolar ribonucleoprotein (snoRNP) rRNA pseudouridylation complex (6); Protein biosynthesis > ribosome biogenesis > rRNA biosynthesis > post-transcriptional rRNA modification > pseudouridylation > rRNA pseudouridine synthase (RsuA) (1)
